# Phenylalanine, tyrosine and tryptophan biosynthesis - Devosia neptuniae
KEGG pathway dnp00400
Organism: Devosia neptuniae (Prokaryotes > Bacteria > Alphaproteobacteria > Devosia)
Derived from the reference map by orthology, which does not show that the pathway is active here.
Class: Metabolism > Amino acid metabolism

[Shikimate pathway, phosphoenolpyruvate + erythrose-4P => chorismate (module M00022, complete in this genome)]
1. Phosphoenolpyruvate + D-Erythrose 4-phosphate => 2-Dehydro-3-deoxy-D-arabino-heptonate 7-phosphate. Phosphoenolpyruvate + D-Erythrose 4-phosphate + H2O <=> 2-Dehydro-3-deoxy-D-arabino-heptonate 7-phosphate + Orthophosphate (R01826, EC 2.5.1.54). Catalysed by 3-deoxy-7-phosphoheptulonate synthase: N8A98_14995, N8A98_23140.
2. 2-Dehydro-3-deoxy-D-arabino-heptonate 7-phosphate => 3-Dehydroquinate. 2-Dehydro-3-deoxy-D-arabino-heptonate 7-phosphate <=> 3-Dehydroquinate + Orthophosphate (R03083, EC 4.2.3.4). Catalysed by 3-dehydroquinate synthase: aroB (N8A98_11060).
3. 3-Dehydroquinate <=> 3-Dehydroshikimate. 3-Dehydroquinate <=> 3-Dehydroshikimate + H2O (R03084, EC 4.2.1.10). Catalysed by 3-dehydroquinate dehydratase II: aroQ (N8A98_18880).
4. 3-Dehydroshikimate <=> Shikimate. Shikimate + NADP+ <=> 3-Dehydroshikimate + NADPH + H+ (R02413, EC 1.1.1.25). Catalysed by shikimate dehydrogenase: N8A98_09495.
5. Shikimate => Shikimate 3-phosphate. ATP + Shikimate <=> ADP + Shikimate 3-phosphate (R02412, EC 2.7.1.71). Catalysed by shikimate kinase: N8A98_11055.
6. Shikimate 3-phosphate <=> 5-O-(1-Carboxyvinyl)-3-phosphoshikimate. Phosphoenolpyruvate + Shikimate 3-phosphate <=> Orthophosphate + 5-O-(1-Carboxyvinyl)-3-phosphoshikimate (R03460, EC 2.5.1.19). Catalysed by 3-phosphoshikimate 1-carboxyvinyltransferase: aroA (N8A98_08935), aroA (N8A98_19000).
7. 5-O-(1-Carboxyvinyl)-3-phosphoshikimate => Chorismate. 5-O-(1-Carboxyvinyl)-3-phosphoshikimate <=> Chorismate + Orthophosphate (R01714, EC 4.2.3.5). Catalysed by chorismate synthase: aroC (N8A98_04125).

[Tryptophan biosynthesis, chorismate => tryptophan (module M00023, complete in this genome)]
1. Chorismate => Anthranilate. Chorismate + Ammonia <=> Anthranilate + Pyruvate + H2O (R00985, EC 4.1.3.27). Catalysed by anthranilate synthase component I: trpE (N8A98_20250); anthranilate synthase component II: N8A98_20255. Alternatively: Chorismate + L-Glutamine <=> Anthranilate + Pyruvate + L-Glutamate (R00986, EC 4.1.3.27). Catalysed by anthranilate synthase component I: trpE; anthranilate synthase component II: N8A98_20255.
2. Anthranilate <=> N-(5-Phospho-D-ribosyl)anthranilate. N-(5-Phospho-D-ribosyl)anthranilate + Diphosphate <=> Anthranilate + 5-Phospho-alpha-D-ribose 1-diphosphate (R01073, EC 2.4.2.18). Catalysed by anthranilate phosphoribosyltransferase: trpD (N8A98_20260).
3. N-(5-Phospho-D-ribosyl)anthranilate <=> 1-(2-Carboxyphenylamino)-1-deoxy-D-ribulose 5-phosphate (R03509, EC 5.3.1.24). Catalysed by phosphoribosylanthranilate isomerase: N8A98_08980.
4. 1-(2-Carboxyphenylamino)-1-deoxy-D-ribulose 5-phosphate <=> Indoleglycerol phosphate. 1-(2-Carboxyphenylamino)-1-deoxy-D-ribulose 5-phosphate <=> Indoleglycerol phosphate + CO2 + H2O (R03508, EC 4.1.1.48). Catalysed by indole-3-glycerol phosphate synthase: trpC (N8A98_20265).
5. Indoleglycerol phosphate <=> L-Tryptophan. L-Serine + Indoleglycerol phosphate <=> L-Tryptophan + D-Glyceraldehyde 3-phosphate + H2O (R02722, EC 4.2.1.20). Catalysed by tryptophan synthase alpha chain: trpA (N8A98_08990); tryptophan synthase beta chain: trpB (N8A98_08985).

[Further reactions]
* Prephenate => Phenylpyruvate. Prephenate <=> Phenylpyruvate + H2O + CO2 (R01373, EC 4.2.1.51). Catalysed by prephenate dehydratase: N8A98_06085.
* Phenylpyruvate <=> L-Phenylalanine. L-Phenylalanine + 2-Oxoglutarate <=> Phenylpyruvate + L-Glutamate (R00694, EC 2.6.1.1, 2.6.1.9). Catalysed by aspartate aminotransferase: N8A98_15260; aspartate aminotransferase: N8A98_04995; histidinol-phosphate aminotransferase: hisC (N8A98_10865), N8A98_16505.
* Prephenate <=> 3-(4-Hydroxyphenyl)pyruvate. Prephenate + NAD+ <=> 3-(4-Hydroxyphenyl)pyruvate + CO2 + NADH + H+ (R01728, EC 1.3.1.12). Catalysed by cyclohexadieny/prephenate dehydrogenase: N8A98_10870.
* 3-(4-Hydroxyphenyl)pyruvate <=> L-Tyrosine. L-Tyrosine + 2-Oxoglutarate <=> 3-(4-Hydroxyphenyl)pyruvate + L-Glutamate (R00734, EC 2.6.1.1, 2.6.1.9). Catalysed by aspartate aminotransferase: N8A98_15260; aspartate aminotransferase: N8A98_04995; histidinol-phosphate aminotransferase: hisC, N8A98_16505.
* L-Arogenate => L-Tyrosine. L-Arogenate + NAD+ <=> L-Tyrosine + CO2 + NADH + H+ (R00732, EC 1.3.1.43). Catalysed by cyclohexadieny/prephenate dehydrogenase: N8A98_10870.
* L-Arogenate => L-Phenylalanine. L-Arogenate <=> L-Phenylalanine + H2O + CO2 (R00691, EC 4.2.1.51). Catalysed by prephenate dehydratase: N8A98_06085.
* Indoleglycerol phosphate <=> Indole. Indoleglycerol phosphate <=> Indole + D-Glyceraldehyde 3-phosphate (R02340, EC 4.2.1.20). Catalysed by tryptophan synthase alpha chain: trpA; tryptophan synthase beta chain: trpB.
* Indole => L-Tryptophan. L-Serine + Indole <=> L-Tryptophan + H2O (R00674, EC 4.2.1.20). Catalysed by tryptophan synthase alpha chain: trpA; tryptophan synthase beta chain: trpB.

[Modules complete in this genome]
* Shikimate pathway, phosphoenolpyruvate + erythrose-4P => chorismate (M00022)
* Tryptophan biosynthesis, chorismate => tryptophan (M00023)
